A KEGG organism pathway
Organism: Delphinus delphis (saddleback dolphin) (Eukaryotes > Animals > Mammals > Artiodactyla)
Genes are placed on KEGG's reference pathway by orthology. The organism may not use every step.

## Interactions and regulation (reference wiring, genes placed by orthology)
SLC8A2/SLC8A3/SLC8A1 is linked to Sodium cation and Calcium cation (relation type not given).
Calcium cation is linked to PLCD3/PLCD4/PLCD1 and MCU (relation type not given).
PLCD3/PLCD4/PLCD1 is linked to ITPR1/ITPR2 via D-myo-Inositol 1,4,5-trisphosphate.
PLCD3/PLCD4/PLCD1 is linked to PRKCA/PRKCB/PRKCG via Diacylglycerol.
ITPR1/ITPR2 is linked to Calcium cation (relation type not given).
PRKCA/PRKCB/PRKCG is linked to Calcium cation (relation type not given).
CHRM1 group (CHRM1, CHRM3, CHRM5, ADRB1, ADRB2, ADRB3, DRD1, HRH2, HTR5A, HTR6, HTR7, ADORA2A, ADORA2B, DRD5) activates GNAS/GNAL/132438430 [GNAS].
GNAS/GNAL/132438430 [GNAS] activates ADCY1 group (ADCY1, ADCY2, ADCY3, ADCY4, ADCY7, ADCY8, ADCY9).
ADCY1 group is linked to PRKACA/PRKACB via 3',5'-Cyclic AMP.
PRKACA/PRKACB inhibits PLN by phosphorylation.
PLN inhibits ATP2A3/ATP2A2/ATP2A1.
ATP2A3/ATP2A2/ATP2A1 is linked to Calcium cation (relation type not given).
ATP2B4 group (ATP2B4, ATP2B3, ATP2B2, ATP2B1) is linked to Calcium cation (relation type not given).
STIM1/STIM2 activates ORAI2/132435862 [ORAI1].
ORAI2/132435862 [ORAI1] is linked to Calcium cation (relation type not given).
SLN/MRLN/ERLN inhibits ATP2A3/ATP2A2/ATP2A1.
The complex of VDAC1 group (VDAC1, VDAC2, VDAC3, 132434001 [VDAC3]) + PPIF + SLC25A4 group (SLC25A4, SLC25A5, SLC25A6, SLC25A31, 132439381 [SLC25A4S]) is linked to Calcium cation (relation type not given).
TNNC1/TNNC2 is linked to Calcium cation (relation type not given).
CACNA1C group (CACNA1C, CACNA1D, CACNA1F, CACNA1S) is linked to Calcium cation (relation type not given).
CACNA1C group activates RYR1/RYR2/RYR3.
RYR1/RYR2/RYR3 is linked to Calcium cation (relation type not given).
CACNA1A/CACNA1B/CACNA1E is linked to Calcium cation (relation type not given).
CACNA1G/CACNA1H/CACNA1I is linked to Calcium cation (relation type not given).
GRIN1 group (GRIN1, GRIN2A, GRIN2B, GRIN2C, GRIN2D, GRIN3A, GRIN3B, P2RX2, P2RX3, P2RX4, P2RX5, P2RX6, P2RX7, 132419772 [CHRNA7]) is linked to Calcium cation (relation type not given).
HRC binds TRDN.
HRC binds ATP2A3/ATP2A2/ATP2A1.
PHKG2 group (PHKG2, PHKG1, PHKB, PHKA2, PHKA1) binds CALM3 group (CALM3, CALM1, CALML6, CALM2, 132418959 [CALM], 132419870 [CALM], 132431738 [CALM], 132440234 [CALM]).
CALM3 group activates MYLK3 group (MYLK3, MYLK, MYLK4, MYLK2), PDE1A/PDE1C/PDE1B and ADCY1/ADCY3/ADCY8.
CALM3 group is linked to Calcium cation (relation type not given).
CALM3 group binds NOS1/NOS2/NOS3.
PPP3CA group (PPP3CA, PPP3CC, PPP3CB, PPP3R2, PPP3R1) binds CALM3 group.
PPP3CA group activates NFATC1 group (NFATC1, NFATC2, NFATC3, NFATC4) by dephosphorylation.
CAMK1D group (CAMK1D, CAMK1G, CAMK1, CAMK2A, CAMK2D, CAMK2B, CAMK2G, CAMK4) binds CALM3 group.
EGF group (EGF, TGFA, PDGFA, PDGFB, PDGFC, PDGFD, FGF1, FGF2, FGF9, FGF20, FGF16, FGF7, FGF22, FGF18, FGF10, FGF5, FGF17, FGF4, FGF3, FGF6, FGF8, FGF19, FGF21, FGF23, VEGFA, VEGFB, VEGFC, VEGFD, NGF, HGF, MST1, GDNF) activates EGFR group (EGFR, ERBB2, ERBB3, ERBB4, PDGFRA, PDGFRB, FGFR1, FGFR2, FGFR3, FGFR4, FLT1, FLT4, KDR, NTRK1, NTRK2, MET, MST1R, RET, 132420748 [NTRK3]).
EGFR group activates PLCG1/PLCG2.
PLCG1/PLCG2 is linked to ITPR1/ITPR2 via D-myo-Inositol 1,4,5-trisphosphate.
PLCG1/PLCG2 is linked to PRKCA/PRKCB/PRKCG via Diacylglycerol.
F2R group (F2R, BDKRB1, BDKRB2, CHRM1, CHRM2, CHRM3, ADRA1A, ADRA1B, ADRA1D, HRH1, HTR2A, HTR2C, HTR2B, AGTR1, GRPR, CCKAR, CCKBR, CXCR4, EDNRA, NTSR1, TACR1, TACR2, AVPR1A, AVPR1B, OXTR, LHCGR, PTGER1, PTGER3, PTGFR, TBXA2R, PTAFR, TRHR, LTB4R2, CYSLTR2, GRM1, GRM5) activates GNAQ/GNA11.
GNAQ/GNA11 activates PLCB2 group (PLCB2, PLCB3, PLCB1, PLCB4).
PLCB2 group is linked to ITPR1/ITPR2 via D-myo-Inositol 1,4,5-trisphosphate.
PLCB2 group is linked to PRKCA/PRKCB/PRKCG via Diacylglycerol.
132421205 [IGH] activates PLCG1/PLCG2.
PLCE1 is linked to ITPR1/ITPR2 via D-myo-Inositol 1,4,5-trisphosphate.
PLCE1 is linked to PRKCA/PRKCB/PRKCG via Diacylglycerol.
PLCE1 is linked to 3',5'-Cyclic AMP (relation type not given).
PLCZ1 is linked to ITPR1/ITPR2 via D-myo-Inositol 1,4,5-trisphosphate.
PLCZ1 is linked to PRKCA/PRKCB/PRKCG via Diacylglycerol.
CASQ1/CASQ2 binds the complex of TRDN + ASPH + RYR1/RYR2/RYR3.
PTK2B is linked to Calcium cation (relation type not given).
CD38 is linked to RYR1/RYR2/RYR3 via Cyclic ADP-ribose.
CD38 is linked to ATP and NADH (relation type not given).
CD38 is linked to TPCN1/TPCN2 via Nicotinic acid adenine dinucleotide phosphate.
TPCN1/TPCN2 is linked to Calcium cation (relation type not given).
SPHK1/SPHK2 is linked to Sphingosine 1-phosphate (relation type not given).
1-Phosphatidyl-1D-myo-inositol 3,5-bisphosphate is linked to TPCN1/TPCN2 and MCOLN1/MCOLN2 (relation type not given).
MCOLN1/MCOLN2 is linked to Calcium cation (relation type not given).
ITPKB/ITPKC/ITPKA is linked to Calcium cation (relation type not given).

## Genes
ASPH (132413026): (RefSeq) aspartyl/asparaginyl beta-hydroxylase isoform X1 [K00476; EC 1.14.11.16]
PHKG2 (132438161): (RefSeq) phosphorylase b kinase gamma catalytic chain, liver/testis isoform isoform X1 [K00871; EC 2.7.11.19]
PHKG1 (132438199): (RefSeq) phosphorylase b kinase gamma catalytic chain, skeletal muscle/heart isoform [K00871; EC 2.7.11.19]
MYLK3 (132415897): (RefSeq) myosin light chain kinase 3 isoform X1 [K00907; EC 2.7.11.18]
MYLK (132424751): (RefSeq) myosin light chain kinase, smooth muscle isoform X1 [K00907; EC 2.7.11.18]
MYLK4 (132432880): (RefSeq) myosin light chain kinase family member 4 [K00907; EC 2.7.11.18]
MYLK2 (132438564): (RefSeq) myosin light chain kinase 2, skeletal/cardiac muscle [K00907; EC 2.7.11.18]
ITPKB (132414633): (RefSeq) inositol-trisphosphate 3-kinase B isoform X1 [K00911; EC 2.7.1.127]
ITPKC (132415908): (RefSeq) inositol-trisphosphate 3-kinase C [K00911; EC 2.7.1.127]
ITPKA (132419667): (RefSeq) inositol-trisphosphate 3-kinase A [K00911; EC 2.7.1.127]
PLCG1 (132437548): (RefSeq) 1-phosphatidylinositol 4,5-bisphosphate phosphodiesterase gamma-1 isoform X1 [K01116; EC 3.1.4.11]
CD38 (132425516): (RefSeq) ADP-ribosyl cyclase/cyclic ADP-ribose hydrolase 1 [K01242; EC 3.2.2.6, 2.4.99.20]
CALM3 (132416799): (RefSeq) calmodulin-3 [K02183]
132418959: calmodulin-like [K02183]
132419870: calmodulin-like [K02183]
CALM1 (132420053): (RefSeq) calmodulin-1 [K02183]
132431738: calmodulin-1-like [K02183]
CALML6 (132434171): (RefSeq) calmodulin-like protein 6 [K02183]
CALM2 (132434924): (RefSeq) calmodulin-2 [K02183]
132440234: calmodulin-1-like [K02183]
NGF (132422171): beta-nerve growth factor [K02582]
PRKCA (132414178): (RefSeq) protein kinase C alpha type [K02677; EC 2.7.11.13]
NTRK1 (132423094): (RefSeq) high affinity nerve growth factor receptor isoform X1 [K03176; EC 2.7.10.1]
F2R (132423487): coagulation factor II (thrombin) receptor [K03914]
BDKRB1 (132420011): bradykinin receptor B1 [K03915]
BDKRB2 (132420010): bradykinin receptor B2 [K03916]
CHRM1 (132429248): muscarinic acetylcholine receptor M1 [K04129]
CHRM2 (132430777): muscarinic acetylcholine receptor M2 [K04130]
CHRM3 (132439475): muscarinic acetylcholine receptor M3 [K04131]
CHRM5 (132419645): muscarinic acetylcholine receptor M5 [K04133]
ADRA1A (132426793): adrenergic receptor alpha-1A [K04135]
ADRA1B (132423096): adrenergic receptor alpha-1B [K04136]
ADRA1D (132437770): adrenergic receptor alpha-1D [K04137]
ADRB1 (132439286): adrenergic receptor beta-1 [K04141]
ADRB2 (132422014): adrenergic receptor beta-2 [K04142]
ADRB3 (132417515): adrenergic receptor beta-3 [K04143]
DRD1 (132421933): dopamine receptor D1 [K04144]
HRH1 (132431743): histamine receptor H1 [K04149]
HRH2 (132421932): histamine receptor H2 [K04150]
HTR2A (132413954): 5-hydroxytryptamine receptor 2 [K04157]
HTR2C (132417869): 5-hydroxytryptamine receptor 2 [K04157]
HTR2B (132428306): 5-hydroxytryptamine receptor 2 [K04157]
HTR5A (132430835): 5-hydroxytryptamine receptor 5 [K04161]
HTR6 (132413058): 5-hydroxytryptamine receptor 6 [K04162]
HTR7 (132439809): 5-hydroxytryptamine receptor 7 [K04163]
AGTR1 (132425054): angiotensin II receptor type 1 [K04166]
GRPR (132417908): gastrin-releasing peptide receptor [K04169]
CXCR4 (132428191): C-X-C chemokine receptor type 4 [K04189]
CCKAR (132425498): cholecystokinin A receptor [K04194]
CCKBR (132429092): cholecystokinin B receptor [K04195]
EDNRA (132425805): endothelin receptor type A [K04197]
NTSR1 (132438419): neurotensin receptor 1 [K04211]
TACR1 (132435632): tachykinin receptor 1 [K04222]
TACR2 (132439969): tachykinin receptor 2 [K04223]
AVPR1A (132434603): arginine vasopressin receptor 1A [K04226]
AVPR1B (132424466): arginine vasopressin receptor 1B [K04227]
OXTR (132432477): oxytocin receptor [K04229]
LHCGR (132435442): lutropin-choriogonadotropic hormone receptor [K04248]
PTGER1 (132421799): prostaglandin E receptor 1 [K04258]
PTGER3 (132432968): prostaglandin E receptor 3 [K04260]
PTGFR (132421061): prostaglandin F receptor [K04262]
TBXA2R (132421724): thromboxane A2 receptor [K04264]
ADORA2A (132436039): adenosine receptor A2a [K04266]
ADORA2B (132414646): adenosine receptor A2b [K04267]
PTAFR (132428988): platelet-activating factor receptor [K04279]
TRHR (132440283): thyrotropin-releasing hormone receptor [K04282]
LTB4R2 (132420382): leukotriene B4 receptor 2 [K04297]
CYSLTR2 (132413746): cysteinyl leukotriene receptor 2 [K04323]
CACNA1A (132422825): voltage-dependent calcium channel P/Q type alpha-1A [K04344]
PRKACA (132422814): (RefSeq) cAMP-dependent protein kinase catalytic subunit alpha [K04345; EC 2.7.11.11]
PRKACB (132433502): (RefSeq) cAMP-dependent protein kinase catalytic subunit beta isoform X1 [K04345; EC 2.7.11.11]
PPP3CA (132425767): (RefSeq) protein phosphatase 3 catalytic subunit alpha isoform X1 [K04348; EC 3.1.3.16]
PPP3CC (132427543): (RefSeq) serine/threonine-protein phosphatase 2B catalytic subunit gamma isoform isoform X1 [K04348; EC 3.1.3.16]
PPP3CB (132439924): (RefSeq) serine/threonine-protein phosphatase 2B catalytic subunit beta isoform isoform X1 [K04348; EC 3.1.3.16]
EGF (132426110): epidermal growth factor [K04357]
FGF9 (132413839): fibroblast growth factor [K04358]
FGF20 (132417541): fibroblast growth factor [K04358]
FGF16 (132418343): fibroblast growth factor [K04358]
FGF7 (132420620): fibroblast growth factor [K04358]
FGF22 (132421645): fibroblast growth factor [K04358]
FGF18 (132421949): fibroblast growth factor [K04358]
FGF10 (132422256): fibroblast growth factor [K04358]
FGF5 (132425377): fibroblast growth factor [K04358]
FGF17 (132426768): fibroblast growth factor [K04358]
FGF4 (132429310): fibroblast growth factor [K04358]
FGF3 (132430347): fibroblast growth factor [K04358]
FGF6 (132434382): fibroblast growth factor [K04358]
FGF8 (132439319): fibroblast growth factor [K04358]
PDGFA (132438917): platelet-derived growth factor subunit A [K04359]
NTRK2 (132427467): (RefSeq) BDNF/NT-3 growth factors receptor isoform X1 [K04360; EC 2.7.10.1]
EGFR (132430855): (RefSeq) epidermal growth factor receptor isoform X1 [K04361; EC 2.7.10.1]
FGFR1 (132417589): (RefSeq) fibroblast growth factor receptor 1 isoform X1 [K04362; EC 2.7.10.1]
PDGFRA (132425971): (RefSeq) platelet-derived growth factor receptor alpha [K04363; EC 2.7.10.1]
NFATC1 (132436360): nuclear factor of activated T-cells, cytoplasmic 1 [K04446]
CAMK2A (132423150): (RefSeq) calcium/calmodulin-dependent protein kinase type II subunit alpha [K04515; EC 2.7.11.17]
CAMK2D (132426126): (RefSeq) calcium/calmodulin-dependent protein kinase type II subunit delta isoform X1 [K04515; EC 2.7.11.17]
CAMK2B (132430883): (RefSeq) calcium/calmodulin-dependent protein kinase type II subunit beta isoform X1 [K04515; EC 2.7.11.17]
CAMK2G (132439917): (RefSeq) calcium/calmodulin-dependent protein kinase type II subunit gamma isoform X1 [K04515; EC 2.7.11.17]
GRM1 (132437232): metabotropic glutamate receptor 1 [K04603]
GRM5 (132429611): metabotropic glutamate receptor 5 [K04604]
132438430: guanine nucleotide-binding protein G(s) subunit alpha [K04632]
GNAS (132438972): guanine nucleotide-binding protein G(s) subunit alpha [K04632]
GNAL (132436130): guanine nucleotide-binding protein G(olf) subunit alpha [K04633]
GNAQ (132427279): guanine nucleotide-binding protein G(q) subunit alpha [K04634]
GNA11 (132422614): guanine nucleotide-binding protein subunit alpha-11 [K04635]
SPHK1 (132414138): (RefSeq) sphingosine kinase 1 isoform X1 [K04718; EC 2.7.1.91]
SPHK2 (132416812): (RefSeq) sphingosine kinase 2 isoform X1 [K04718; EC 2.7.1.91]
132419772: nicotinic acetylcholine receptor alpha-7 [K04809]
CACNA1B (132426876): voltage-dependent calcium channel N type alpha-1B [K04849]
CACNA1C (132433397): voltage-dependent calcium channel L type alpha-1C [K04850]
CACNA1D (132432384): voltage-dependent calcium channel L type alpha-1D [K04851]
CACNA1E (132423911): voltage-dependent calcium channel R type alpha-1E [K04852]
CACNA1F (132418063): voltage-dependent calcium channel L type alpha-1F [K04853]
CACNA1G (132414335): voltage-dependent calcium channel T type alpha-1G [K04854]
CACNA1H (132437880): voltage-dependent calcium channel T type alpha-1H [K04855]
CACNA1I (132433347): voltage-dependent calcium channel T type alpha-1I [K04856]
CACNA1S (132425031): voltage-dependent calcium channel L type alpha-1S [K04857]
ITPR1 (132432469): inositol 1,4,5-triphosphate receptor type 1 [K04958]
ITPR2 (132433561): inositol 1,4,5-triphosphate receptor type 2 [K04959]
RYR1 (132416022): ryanodine receptor 1 [K04961]
RYR2 (132440025): ryanodine receptor 2 [K04962]
RYR3 (132418416): ryanodine receptor 3 [K04963]
MCOLN1 (132422712): mucolipin 1 [K04992]
MCOLN2 (132433604): mucolipin 2 [K04993]
ERBB2 (132414458): (RefSeq) receptor tyrosine-protein kinase erbB-2 [K05083; EC 2.7.10.1]
ERBB3 (132433763): (RefSeq) receptor tyrosine-protein kinase erbB-3 [K05084; EC 2.7.10.1]
ERBB4 (132428391): (RefSeq) receptor tyrosine-protein kinase erbB-4 [K05085; EC 2.7.10.1]
PDGFRB (132423151): (RefSeq) platelet-derived growth factor receptor beta isoform X1 [K05089; EC 2.7.10.1]
FGFR2 (132439565): (RefSeq) fibroblast growth factor receptor 2 isoform X3 [K05093; EC 2.7.10.1]
FGFR3 (132426204): (RefSeq) fibroblast growth factor receptor 3 isoform X1 [K05094; EC 2.7.10.1]
FGFR4 (132423024): (RefSeq) fibroblast growth factor receptor 4 isoform X1 [K05095; EC 2.7.10.1]
FLT1 (132413752): (RefSeq) vascular endothelial growth factor receptor 1 [K05096; EC 2.7.10.1]
FLT4 (132421914): (RefSeq) vascular endothelial growth factor receptor 3 isoform X1 [K05097; EC 2.7.10.1]
KDR (132425967): (RefSeq) vascular endothelial growth factor receptor 2 isoform X1 [K05098; EC 2.7.10.1]
MET (132431157): (RefSeq) hepatocyte growth factor receptor isoform X1 [K05099; EC 2.7.10.1]
MST1R (132432310): (RefSeq) macrophage-stimulating protein receptor isoform X2 [K05100; EC 2.7.10.1]
132420748: NT-3 growth factor receptor isoform X1 [K05101; EC 2.7.10.1]
RET (132439218): (RefSeq) proto-oncogene tyrosine-protein kinase receptor Ret isoform X1 [K05126; EC 2.7.10.1]
GRIN1 (132426900): glutamate receptor ionotropic, NMDA 1 [K05208]
GRIN2A (132438768): glutamate receptor ionotropic, NMDA 2A [K05209]
GRIN2B (132434439): glutamate receptor ionotropic, NMDA 2B [K05210]
GRIN2C (132415170): glutamate receptor ionotropic, NMDA 2C [K05211]
GRIN2D (132416873): glutamate receptor ionotropic, NMDA 2D [K05212]
GRIN3A (132426568): glutamate receptor ionotropic, NMDA 3A [K05213]
GRIN3B (132422541): glutamate receptor ionotropic, NMDA 3B [K05214]
P2RX2 (132436434): P2X purinoceptor 2 [K05216]
P2RX3 (132429204): P2X purinoceptor 3 [K05217]
P2RX4 (132435869): P2X purinoceptor 4 [K05218]
P2RX5 (132415100): P2X purinoceptor 5 [K05219]
P2RX7 (132436460): P2X purinoceptor 7 [K05220]
P2RX6 (132436550): P2X purinoceptor 6 [K05221]
VEGFA (132431883): vascular endothelial growth factor A [K05448]
VEGFC (132417655): vascular endothelial growth factor C/D [K05449]
VEGFD (132418664): vascular endothelial growth factor C/D [K05449]
PDGFC (132425261): platelet derived growth factor C/D [K05450]
PDGFD (132428990): platelet derived growth factor C/D [K05450]
GDNF (132422280): glial cell derived neurotrophic factor [K05452]
HGF (132430960): hepatocyte growth factor [K05460]
DRD5 (132425526): dopamine receptor D5 [K05840]
SLC8A2 (132416779): solute carrier family 8 (sodium/calcium exchanger) [K05849]
SLC8A3 (132420162): solute carrier family 8 (sodium/calcium exchanger) [K05849]
SLC8A1 (132434958): solute carrier family 8 (sodium/calcium exchanger) [K05849]
ATP2B4 (132414076): (RefSeq) plasma membrane calcium-transporting ATPase 4 [K05850; EC 7.2.2.10]
ATP2B3 (132418599): (RefSeq) plasma membrane calcium-transporting ATPase 3 isoform X1 [K05850; EC 7.2.2.10]
ATP2B2 (132432513): (RefSeq) plasma membrane calcium-transporting ATPase 2 isoform X1 [K05850; EC 7.2.2.10]
ATP2B1 (132433939): (RefSeq) plasma membrane calcium-transporting ATPase 1 isoform X1 [K05850; EC 7.2.2.10]
PLN (132436957): phospholamban [K05852]
ATP2A3 (132415208): (RefSeq) sarcoplasmic/endoplasmic reticulum calcium ATPase 3 [K05853; EC 7.2.2.10]
ATP2A2 (132435870): (RefSeq) sarcoplasmic/endoplasmic reticulum calcium ATPase 2 isoform X1 [K05853; EC 7.2.2.10]
ATP2A1 (132438105): (RefSeq) sarcoplasmic/endoplasmic reticulum calcium ATPase 1 [K05853; EC 7.2.2.10]
PLCD3 (132414926): (RefSeq) 1-phosphatidylinositol 4,5-bisphosphate phosphodiesterase delta-3 isoform X1 [K05857; EC 3.1.4.11]
PLCD4 (132428365): (RefSeq) 1-phosphatidylinositol 4,5-bisphosphate phosphodiesterase delta-4 [K05857; EC 3.1.4.11]
PLCD1 (132432154): (RefSeq) 1-phosphatidylinositol 4,5-bisphosphate phosphodiesterase delta-1 isoform X1 [K05857; EC 3.1.4.11]
PLCB2 (132420504): (RefSeq) 1-phosphatidylinositol 4,5-bisphosphate phosphodiesterase beta-2 isoform X2 [K05858; EC 3.1.4.11]
PLCB3 (132430028): (RefSeq) 1-phosphatidylinositol 4,5-bisphosphate phosphodiesterase beta-3 isoform X1 [K05858; EC 3.1.4.11]
PLCB1 (132437790): (RefSeq) 1-phosphatidylinositol 4,5-bisphosphate phosphodiesterase beta-1 isoform X1 [K05858; EC 3.1.4.11]
PLCB4 (132437791): (RefSeq) 1-phosphatidylinositol 4,5-bisphosphate phosphodiesterase beta-4 [K05858; EC 3.1.4.11]
PLCG2 (132415852): (RefSeq) 1-phosphatidylinositol 4,5-bisphosphate phosphodiesterase gamma-2 [K05859; EC 3.1.4.11]
PLCE1 (132439783): (RefSeq) 1-phosphatidylinositol 4,5-bisphosphate phosphodiesterase epsilon-1 isoform X1 [K05860; EC 3.1.4.11]
PLCZ1 (132434455): (RefSeq) 1-phosphatidylinositol 4,5-bisphosphate phosphodiesterase zeta-1 [K05861; EC 3.1.4.11]
VDAC1 (132423286): voltage-dependent anion channel protein 1 [K05862]
SLC25A4 (132417714): solute carrier family 25 (mitochondrial adenine nucleotide translocator), member 4/5/6/31 [K05863]
SLC25A5 (132417990): solute carrier family 25 (mitochondrial adenine nucleotide translocator), member 4/5/6/31 [K05863]
SLC25A6 (132418624): solute carrier family 25 (mitochondrial adenine nucleotide translocator), member 4/5/6/31 [K05863]
SLC25A31 (132425602): solute carrier family 25 (mitochondrial adenine nucleotide translocator), member 4/5/6/31 [K05863]
132439381: solute carrier family 25 (mitochondrial adenine nucleotide translocator), member 4/5/6/31 [K05863]
TNNC1 (132431701): troponin C, slow skeletal and cardiac muscles [K05865]
CAMK4 (132423373): (RefSeq) calcium/calmodulin-dependent protein kinase type IV [K05869; EC 2.7.11.17]
PTK2B (132427568): (RefSeq) protein-tyrosine kinase 2-beta isoform X1 [K05871; EC 2.7.10.2]
PPP3R2 (132426827): serine/threonine-protein phosphatase 2B regulatory subunit [K06268]
PPP3R1 (132434843): serine/threonine-protein phosphatase 2B regulatory subunit [K06268]
132421205: immunoglobulin heavy chain [K06856]
PHKB (132415944): phosphorylase kinase alpha/beta subunit [K07190]
PHKA2 (132418427): phosphorylase kinase alpha/beta subunit [K07190]
PHKA1 (132418655): phosphorylase kinase alpha/beta subunit [K07190]
ADCY1 (132430871): (RefSeq) adenylate cyclase type 1 [K08041; EC 4.6.1.1]
ADCY2 (132423685): (RefSeq) adenylate cyclase type 2 [K08042; EC 4.6.1.1]
ADCY3 (132435075): (RefSeq) adenylate cyclase type 3 [K08043; EC 4.6.1.1]
ADCY4 (132420380): (RefSeq) adenylate cyclase type 4 [K08044; EC 4.6.1.1]
ADCY7 (132417260): (RefSeq) adenylate cyclase type 7 [K08047; EC 4.6.1.1]
ADCY8 (132440384): (RefSeq) adenylate cyclase type 8 [K08048; EC 4.6.1.1]
ADCY9 (132437968): (RefSeq) adenylate cyclase type 9 [K08049; EC 4.6.1.1]
TGFA (132435396): transforming growth factor, alpha [K08774]
CAMK1D (132421037): (RefSeq) calcium/calmodulin-dependent protein kinase type 1D isoform X1 [K08794; EC 2.7.11.17]
CAMK1G (132424293): (RefSeq) calcium/calmodulin-dependent protein kinase type 1G [K08794; EC 2.7.11.17]
CAMK1 (132432491): (RefSeq) calcium/calmodulin-dependent protein kinase type 1 isoform X2 [K08794; EC 2.7.11.17]
PPIF (132439901): (RefSeq) peptidyl-prolyl cis-trans isomerase F, mitochondrial [K09565; EC 5.2.1.8]
TNNC2 (132438650): troponin C, skeletal muscle [K12042]
NOS1 (132436395): (RefSeq) nitric oxide synthase 1 [K13240; EC 1.14.13.39]
NOS2 (132414758): (RefSeq) nitric oxide synthase, inducible [K13241; EC 1.14.13.39]
NOS3 (132431299): (RefSeq) nitric oxide synthase 3 [K13242; EC 1.14.13.39]
PDE1A (132428513): (RefSeq) dual specificity calcium/calmodulin-dependent 3',5'-cyclic nucleotide phosphodiesterase 1A isoform X1 [K13755; EC 3.1.4.17]
PDE1C (132430689): (RefSeq) dual specificity calcium/calmodulin-dependent 3',5'-cyclic nucleotide phosphodiesterase 1C [K13755; EC 3.1.4.17]
PDE1B (132434576): (RefSeq) dual specificity calcium/calmodulin-dependent 3',5'-cyclic nucleotide phosphodiesterase 1B isoform X1 [K13755; EC 3.1.4.17]
TPCN2 (132430149): two pore calcium channel protein 2 [K14077]
VDAC2 (132439909): voltage-dependent anion channel protein 2 [K15040]
VDAC3 (132417704): voltage-dependent anion channel protein 3 [K15041]
132434001: voltage-dependent anion channel protein 3 [K15041]
132435862: calcium release-activated calcium channel protein 1 [K16056]
ORAI2 (132438259): calcium release-activated calcium channel protein 2 [K16057]
STIM1 (132429722): stromal interaction molecule 1 [K16059]
VEGFB (132430026): vascular endothelial growth factor B [K16858]
TPCN1 (132435910): two pore calcium channel protein 1 [K16896]
NFATC2 (132438451): nuclear factor of activated T-cells, cytoplasmic 2 [K17332]
NFATC3 (132415803): nuclear factor of activated T-cells, cytoplasmic 3 [K17333]
NFATC4 (132420379): nuclear factor of activated T-cells, cytoplasmic 4 [K17334]
PDGFB (132433343): platelet-derived growth factor subunit B [K17386]
STIM2 (132426037): stromal interaction molecule 2 [K18196]
FGF1 (132423186): fibroblast growth factor 1 [K18496]
FGF2 (132426146): fibroblast growth factor 2 [K18497]
PRKCB (132438084): (RefSeq) protein kinase C beta type isoform X1 [K19662; EC 2.7.11.13]
PRKCG (132416660): (RefSeq) protein kinase C gamma type [K19663; EC 2.7.11.13]
MCU (132439941): calcium uniporter protein, mitochondrial [K20858]
FGF23 (132433426): fibroblast growth factor 23 [K22428]
FGF21 (132417134): fibroblast growth factor 21 [K22429]
FGF19 (132430346): fibroblast growth factor 19 [K22603]
SLN (132429559): sarcolipin [K22642]
MRLN (132440008): myoregulin [K22643]
MST1 (132432300): hepatocyte growth factor-like protein [K23441]
CASQ2 (132422190): calsequestrin 2 [K23445]
TRDN (132437284): triadin [K23449]
HRC (132416817): sarcoplasmic reticulum histidine-rich calcium-binding protein [K23450]
CASQ1 (132423240): calsequestrin 1 [K23468]
ERLN (132414997): endoregulin [K26468]

This pathway is Calcium signaling pathway - Delphinus delphis (saddleback dolphin).
KEGG pathway ddp04020
Class: Environmental Information Processing > Signal transduction

Ca2+ that enters the cell from the outside is a principal source of signal Ca2+. Entry of Ca2+ is driven by the presence of a large electrochemical gradient across the plasma membrane. Cells use this external source of signal Ca2+ by activating various entry channels with widely different properties. The voltage-operated channels (VOCs) are found in excitable cells and generate the rapid Ca2+ fluxes that control fast cellular processes. There are many other Ca2+-entry channels, such as the receptor-operated channels (ROCs), for example the NMDA (N-methyl-D-aspartate) receptors (NMDARs) that respond to glutamate. There also are second-messenger-operated channels (SMOCs) and store-operated channels (SOCs). The other principal source of Ca2+ for signalling is the internal stores that are located primarily in the endoplasmic/sarcoplasmic reticulum (ER/SR), in which inositol-1,4,5-trisphosphate receptors (IP3Rs) or ryanodine receptors (RYRs) regulate the release of Ca2+. The principal activator of these channels is Ca2+ itself and this process of Ca2+-induced Ca2+ release is central to the mechanism of Ca2+ signalling. Various second messengers or modulators also control the release of Ca2+. IP3, which is generated by pathways using different isoforms of phospholipase C (PLCbeta, delta, epsilon, gamma and zeta), regulates the IP3Rs. Cyclic ADP-ribose (cADPR) releases Ca2+ via RYRs. Nicotinic acid adenine dinucleotide phosphate (NAADP) may activate a distinct Ca2+ release mechanism on separate acidic Ca2+ stores. Ca2+ release via the NAADP-sensitive mechanism may also feedback onto either RYRs or IP3Rs. cADPR and NAADP are generated by CD38. This enzyme might be sensitive to the cellular metabolism, as ATP and NADH inhibit it. The influx of Ca2+ from the environment or release from internal stores causes a very rapid and dramatic increase in cytoplasmic calcium concentration, which has been widely exploited for signal transduction. Some proteins, such as troponin C (TnC) involved in muscle contraction, directly bind to and sense Ca2+. However, in other cases Ca2+ is sensed through intermediate calcium sensors such as calmodulin (CALM).
